Organism: Aquilegia oxysepala
Source: MapMan bin assignment (PLAZA 5.0)

Genes assigned to this bin (1):
- Aqoxy3G00374

MapMan bin: RNA processing > RNA surveillance > mRNA deadenylation-dependent decay > mRNA decapping complex > regulatory component DCP5
Identifier: 16.4.2.2.3
Parent bin: RNA processing > RNA surveillance > mRNA deadenylation-dependent decay > mRNA decapping complex
